# Phenylalanine, tyrosine and tryptophan biosynthesis - Pseudomonas phenolilytica
KEGG pathway pphn00400
Organism: Pseudomonas phenolilytica (Prokaryotes > Bacteria > other Gammaproteobacteria > Pseudomonas)
The steps and any description are KEGG's general ones. This genome's genes are matched to them by orthology.
Class: Metabolism > Amino acid metabolism

## Shikimate pathway, phosphoenolpyruvate + erythrose-4P => chorismate (module M00022, complete in this genome)
1) Phosphoenolpyruvate + D-Erythrose 4-phosphate => 2-Dehydro-3-deoxy-D-arabino-heptonate 7-phosphate. Phosphoenolpyruvate + D-Erythrose 4-phosphate + H2O <=> 2-Dehydro-3-deoxy-D-arabino-heptonate 7-phosphate + Orthophosphate (R01826, EC 2.5.1.54). Catalysed by 3-deoxy-7-phosphoheptulonate synthase: HU825_10590, HU825_16400, HU825_17490.
2) 2-Dehydro-3-deoxy-D-arabino-heptonate 7-phosphate => 3-Dehydroquinate. 2-Dehydro-3-deoxy-D-arabino-heptonate 7-phosphate <=> 3-Dehydroquinate + Orthophosphate (R03083, EC 4.2.3.4). Catalysed by 3-dehydroquinate synthase: aroB (HU825_07375).
3) 3-Dehydroquinate <=> 3-Dehydroshikimate. 3-Dehydroquinate <=> 3-Dehydroshikimate + H2O (R03084, EC 4.2.1.10). Catalysed by 3-dehydroquinate dehydratase II: aroQ (HU825_01430).
4) 3-Dehydroshikimate <=> Shikimate. Shikimate + NADP+ <=> 3-Dehydroshikimate + NADPH + H+ (R02413, EC 1.1.1.25). Catalysed by shikimate dehydrogenase: aroE (HU825_05290).
5) Shikimate => Shikimate 3-phosphate. ATP + Shikimate <=> ADP + Shikimate 3-phosphate (R02412, EC 2.7.1.71). Catalysed by shikimate kinase: aroK (HU825_07370).
6) Shikimate 3-phosphate <=> 5-O-(1-Carboxyvinyl)-3-phosphoshikimate. Phosphoenolpyruvate + Shikimate 3-phosphate <=> Orthophosphate + 5-O-(1-Carboxyvinyl)-3-phosphoshikimate (R03460, EC 2.5.1.19). Catalysed by cyclohexadieny/prephenate dehydrogenase / 3-phosphoshikimate 1-carboxyvinyltransferase: HU825_13920.
7) 5-O-(1-Carboxyvinyl)-3-phosphoshikimate => Chorismate. 5-O-(1-Carboxyvinyl)-3-phosphoshikimate <=> Chorismate + Orthophosphate (R01714, EC 4.2.3.5). Catalysed by chorismate synthase: aroC (HU825_13985).

## Tryptophan biosynthesis, chorismate => tryptophan (module M00023, complete in this genome)
1) Chorismate => Anthranilate. Chorismate + Ammonia <=> Anthranilate + Pyruvate + H2O (R00985, EC 4.1.3.27). Catalysed by anthranilate synthase component I: HU825_07610; anthranilate synthase component II: HU825_07615. Alternatively: Chorismate + L-Glutamine <=> Anthranilate + Pyruvate + L-Glutamate (R00986, EC 4.1.3.27). Catalysed by anthranilate synthase component I: HU825_07610; anthranilate synthase component II: HU825_07615.
2) Anthranilate <=> N-(5-Phospho-D-ribosyl)anthranilate. N-(5-Phospho-D-ribosyl)anthranilate + Diphosphate <=> Anthranilate + 5-Phospho-alpha-D-ribose 1-diphosphate (R01073, EC 2.4.2.18). Catalysed by anthranilate phosphoribosyltransferase: trpD (HU825_07620).
3) N-(5-Phospho-D-ribosyl)anthranilate <=> 1-(2-Carboxyphenylamino)-1-deoxy-D-ribulose 5-phosphate (R03509, EC 5.3.1.24). Catalysed by phosphoribosylanthranilate isomerase: HU825_13350.
4) 1-(2-Carboxyphenylamino)-1-deoxy-D-ribulose 5-phosphate <=> Indoleglycerol phosphate. 1-(2-Carboxyphenylamino)-1-deoxy-D-ribulose 5-phosphate <=> Indoleglycerol phosphate + CO2 + H2O (R03508, EC 4.1.1.48). Catalysed by indole-3-glycerol phosphate synthase: trpC (HU825_07625).
5) Indoleglycerol phosphate <=> L-Tryptophan. L-Serine + Indoleglycerol phosphate <=> L-Tryptophan + D-Glyceraldehyde 3-phosphate + H2O (R02722, EC 4.2.1.20). Catalysed by tryptophan synthase alpha chain: HU825_04875; tryptophan synthase beta chain: trpB (HU825_13055), trpB (HU825_04870).

## Phenylalanine biosynthesis, chorismate => phenylpyruvate => phenylalanine (module M00024, complete in this genome)
1) Chorismate <=> Prephenate (R01715, EC 5.4.99.5). Catalysed by chorismate mutase / prephenate dehydratase: pheA (HU825_13910).
2) Prephenate => Phenylpyruvate. Prephenate <=> Phenylpyruvate + H2O + CO2 (R01373, EC 4.2.1.51). Catalysed by chorismate mutase / prephenate dehydratase: pheA.
3) Phenylpyruvate <=> L-Phenylalanine. L-Phenylalanine + 2-Oxoglutarate <=> Phenylpyruvate + L-Glutamate (R00694, EC 2.6.1.1, 2.6.1.57, 2.6.1.9). Catalysed by aspartate aminotransferase: HU825_08845; histidinol-phosphate aminotransferase: HU825_13915, HU825_09250; aromatic-amino-acid transaminase: HU825_00355.

## Tyrosine biosynthesis, chorismate => arogenate => tyrosine (module M00040, complete in this genome)
1) Chorismate <=> Prephenate. Reaction R01715 (pheA), as in step 1 of module M00024.
2) Prephenate => L-Arogenate. Oxaloacetate + L-Arogenate <=> L-Aspartate + Prephenate (R01731, EC 2.6.1.57). Catalysed by aromatic-amino-acid transaminase: HU825_00355.
3) L-Arogenate => L-Tyrosine. L-Arogenate + NAD+ <=> L-Tyrosine + CO2 + NADH + H+ (R00732, EC 1.3.1.43). Catalysed by cyclohexadieny/prephenate dehydrogenase / 3-phosphoshikimate 1-carboxyvinyltransferase: HU825_13920.

## Tyrosine biosynthesis, chorismate => HPP => tyrosine (module M00025, partly present)
1) Chorismate <=> Prephenate. Reaction R01715 (pheA), as in step 1 of module M00024.
2) Prephenate <=> 3-(4-Hydroxyphenyl)pyruvate. Prephenate + NAD+ <=> 3-(4-Hydroxyphenyl)pyruvate + CO2 + NADH + H+ (R01728, EC 1.3.1.12). Catalysed by cyclohexadieny/prephenate dehydrogenase / 3-phosphoshikimate 1-carboxyvinyltransferase: HU825_13920.
3) 3-(4-Hydroxyphenyl)pyruvate <=> L-Tyrosine. L-Tyrosine + 2-Oxoglutarate <=> 3-(4-Hydroxyphenyl)pyruvate + L-Glutamate (R00734, EC 2.6.1.1, 2.6.1.57, 2.6.1.9). Catalysed by aspartate aminotransferase: HU825_08845; histidinol-phosphate aminotransferase: HU825_13915, HU825_09250; aromatic-amino-acid transaminase: HU825_00355.

## Further reactions
* L-Arogenate => L-Phenylalanine. L-Arogenate <=> L-Phenylalanine + H2O + CO2 (R00691, EC 4.2.1.51). Catalysed by chorismate mutase / prephenate dehydratase: pheA.
* 3-Dehydroshikimate => 3,4-Dihydroxybenzoate. 3-Dehydroshikimate <=> 3,4-Dihydroxybenzoate + H2O (R01627, EC 4.2.1.118). Catalysed by 3-dehydroshikimate dehydratase: HU825_06155.
* Indoleglycerol phosphate <=> Indole. Indoleglycerol phosphate <=> Indole + D-Glyceraldehyde 3-phosphate (R02340, EC 4.2.1.20). Catalysed by tryptophan synthase alpha chain: HU825_04875; tryptophan synthase beta chain: trpB.
* Indole => L-Tryptophan. L-Serine + Indole <=> L-Tryptophan + H2O (R00674, EC 4.2.1.20). Catalysed by tryptophan synthase alpha chain: HU825_04875; tryptophan synthase beta chain: trpB.
* L-Phenylalanine => L-Tyrosine. Tetrahydrobiopterin + L-Phenylalanine + Oxygen <=> Dihydrobiopterin + L-Tyrosine + H2O (R01795, EC 1.14.16.1). Catalysed by phenylalanine-4-hydroxylase: HU825_08855.

## Modules complete in this genome
* Shikimate pathway, phosphoenolpyruvate + erythrose-4P => chorismate (M00022)
* Tryptophan biosynthesis, chorismate => tryptophan (M00023)
* Phenylalanine biosynthesis, chorismate => phenylpyruvate => phenylalanine (M00024)
* Tyrosine biosynthesis, chorismate => arogenate => tyrosine (M00040)
